Glycosphingolipid biosynthesis - ganglio series - Aythya fuligula (tufted duck)
KEGG pathway aful00604
Organism: Aythya fuligula (tufted duck) (Eukaryotes > Animals > Birds > Anseriformes)
The steps and any description are KEGG's general ones. This genome's genes are matched to them by orthology.
Class: Metabolism > Glycan biosynthesis and metabolism

Glycosphingolipid biosynthesis, ganglio series, LacCer => GT3 (module M00069, complete in this genome):
Step 1: Lactosylceramide => GM3. CMP-N-acetylneuraminate + Lactosylceramide <=> CMP + GM3 (R05937, EC 2.4.3.9). Catalysed by lactosylceramide alpha-2,3-sialyltransferase (sialyltransferase 9): ST3GAL5 (116488990).
Step 2: GM3 => GD3. CMP-N-acetylneuraminate + GM3 <=> CMP + GD3 (R05940, EC 2.4.3.8). Catalysed by alpha-N-acetylneuraminate alpha-2,8-sialyltransferase (sialyltransferase 8A): ST8SIA1 (116502321).
Step 3: GD3 => GT3. CMP-N-acetylneuraminate + GD3 <=> CMP + GT3 (R05947, EC 2.4.3.8). Catalysed by alpha-N-acetyl-neuraminate alpha-2,8-sialyltransferase (sialyltransferase 8E): ST8SIA5 (116500876); alpha-N-acetylneuraminate alpha-2,8-sialyltransferase (sialyltransferase 8A): ST8SIA1.

Further reactions:
* Asialo-GM1 => GM1b. CMP-N-acetylneuraminate + Asialo-GM1 <=> CMP + GM1b (R05957, EC 2.4.3.2). Catalysed by beta-galactoside alpha-2,3-sialyltransferase (sialyltransferase 4A): ST3GAL1 (116486098); beta-galactoside alpha-2,3-sialyltransferase (sialyltransferase 4B): ST3GAL2 (116494190).
* GM1b => GD1c. CMP-N-acetylneuraminate + GM1b <=> CMP + GD1c (R05958). Catalysed by alpha-N-acetyl-neuraminate alpha-2,8-sialyltransferase (sialyltransferase 8E): ST8SIA5.
* GM1b => GD1a. CMP-N-acetylneuraminate + GM1b <=> CMP + GD1a (R05959, EC 2.4.3.7). Catalysed by N-acetylgalactosaminide alpha-2,6-sialyltransferase (sialyltransferase 7C): ST6GALNAC3 (116492181); N-acetylgalactosaminide alpha-2,6-sialyltransferase (sialyltransferase 7D): ST6GALNAC4 (116496892); N-acetylgalactosaminide alpha-2,6-sialyltransferase (sialyltransferase 7E): ST6GALNAC5 (116492223); N-acetylgalactosaminide alpha-2,6-sialyltransferase (sialyltransferase 7F): ST6GALNAC6 (116496995).
* GM1 => GD1a. CMP-N-acetylneuraminate + GM1 <=> CMP + GD1a (R05942, EC 2.4.3.2). Catalysed by beta-galactoside alpha-2,3-sialyltransferase (sialyltransferase 4A): ST3GAL1; beta-galactoside alpha-2,3-sialyltransferase (sialyltransferase 4B): ST3GAL2.
* GD1a => GT1a. CMP-N-acetylneuraminate + GD1a <=> CMP + GT1a (R05943, EC 2.4.3.-). Catalysed by alpha-N-acetyl-neuraminate alpha-2,8-sialyltransferase (sialyltransferase 8E): ST8SIA5.
* GD1a => GT1aalpha. CMP-N-acetylneuraminate + GD1a <=> CMP + GT1aalpha (R05945). Catalysed by N-acetylgalactosaminide alpha-2,6-sialyltransferase (sialyltransferase 7F): ST6GALNAC6.
* GM1 => GM2. GM1 + H2O <=> GM2 + D-Galactose (R06010, EC 3.2.1.23). Catalysed by beta-galactosidase: GLB1 (116485589).
* GM2 => GM3. GM2 + H2O <=> GM3 + N-Acetyl-D-galactosamine (R06004, EC 3.2.1.52). Catalysed by hexosaminidase: HEXA (116493512), HEXB (116500697).
* GD1b => GT1b. CMP-N-acetylneuraminate + GD1b <=> CMP + GT1b (R05949, EC 2.4.3.2). Catalysed by beta-galactoside alpha-2,3-sialyltransferase (sialyltransferase 4A): ST3GAL1; beta-galactoside alpha-2,3-sialyltransferase (sialyltransferase 4B): ST3GAL2.
* GT1b => GQ1b. CMP-N-acetylneuraminate + GT1b <=> CMP + GQ1b (R05950, EC 2.4.99.-). Catalysed by alpha-N-acetyl-neuraminate alpha-2,8-sialyltransferase (sialyltransferase 8E): ST8SIA5.
* GT1b => GQ1balpha. CMP-N-acetylneuraminate + GT1b <=> CMP + GQ1balpha (R05951). Catalysed by N-acetylgalactosaminide alpha-2,6-sialyltransferase (sialyltransferase 7F): ST6GALNAC6.

Other genes on the map:
* SLC33A1 (116492531): acetyl-coenzyme A transporter 1 [K03372; EC 2.3.1.-]

Modules complete in this genome:
* Glycosphingolipid biosynthesis, ganglio series, LacCer => GT3 (M00069)
